A KEGG organism pathway
Organism: Prosopis cineraria (Eukaryotes > Plants > Eudicots > Pea family)
Genes are placed on KEGG's reference pathway by orthology. The organism may not use every step.

Reaction sequence 1
Step 1: Nitrate => Nitrite. Nitrite + NAD+ + H2O <=> Nitrate + NADH + H+ (R00794, EC 1.7.1.1, 1.7.1.2). Catalysed by nitrate reductase (NAD(P)H): 129302892, 129302893. Alternatively: Nitrite + NADP+ + H2O <=> Nitrate + NADPH + H+ (R00796, EC 1.7.1.2, 1.7.1.3). Catalysed by nitrate reductase (NAD(P)H): 129302892, 129302893.
Step 2: Nitrite => Ammonia. Ammonia + 2 H2O + 6 Oxidized ferredoxin <=> Nitrite + 6 Reduced ferredoxin + 6 H+ (R00790, EC 1.7.7.1). Catalysed by ferredoxin-nitrite reductase: 129293672, 129299699.

Further reactions
* Ammonia => L-Glutamine. ATP + L-Glutamate + Ammonia <=> ADP + Orthophosphate + L-Glutamine (R00253, EC 6.3.1.2). Catalysed by glutamine synthetase: 129292782, 129295483, 129309070, 129297846, 129303149, 129315802.
* L-Glutamine => L-Glutamate. 2 L-Glutamate + 2 Oxidized ferredoxin <=> L-Glutamine + 2-Oxoglutarate + 2 Reduced ferredoxin + 2 H+ (R00021, EC 1.4.7.1). Catalysed by glutamate synthase (ferredoxin): 129287538.
* L-Glutamate <=> Ammonia. L-Glutamate + NAD+ + H2O <=> 2-Oxoglutarate + Ammonia + NADH + H+ (R00243, EC 1.4.1.3). Catalysed by glutamate dehydrogenase (NAD(P)+): 129321822, 129309760, 129300747.
* L-Glutamate <=> Ammonia. L-Glutamate + NADP+ + H2O <=> 2-Oxoglutarate + Ammonia + NADPH + H+ (R00248, EC 1.4.1.3, 1.4.1.4). Catalysed by glutamate dehydrogenase (NAD(P)+): 129321822, 129309760, 129300747; glutamate dehydrogenase (NADP+): 129288154.
* CO2 => HCO3-. HCO3- + H+ <=> CO2 + H2O (R10092, EC 4.2.1.1). Catalysed by carbonic anhydrase: 129306228, 129307382, 129295164, 129308629, 129296580, 129322560, 129322727, 129297462, 129309980, 129311898, 129286028, 129302447, 129303281; carbonic anhydrase: 129317985, 129292912, 129306909, 129307168, 129295623, 129296067, 129297698, 129300129, 129312622, 129303078, 129303272, 129314959, 129315083.
* HCO3- + Cyanate => Carbamate. Cyanate + H+ + HCO3- <=> CO2 + Carbamate (R03546, EC 4.2.1.104). Catalysed by cyanate lyase: 129304765.
* Formamide => Ammonia + Formate. Formamide + H2O <=> Formate + Ammonia (R00524, EC 3.5.1.49). Catalysed by formamidase: 129322004.

Other genes on the map
* 129296931: high affinity nitrate transporter 2.7-like isoform X1 [K02575]
* 129310927: high affinity nitrate transporter 2.5-like [K02575]
* 129313369: high affinity nitrate transporter 2.7 [K02575]
* 129313656: high affinity nitrate transporter 2.5-like [K02575]
* 129315382: high affinity nitrate transporter 2.4-like [K02575]

This pathway is Nitrogen metabolism - Prosopis cineraria.
KEGG pathway pcin00910
Class: Metabolism > Energy metabolism

Modules complete in this genome
* Assimilatory nitrate reduction, nitrate => ammonia (M00531)
